A KEGG organism pathway
Organism: Chryseobacterium gleum (Prokaryotes > Bacteria > Bacteroidota > Chryseobacterium)
Genes are placed on KEGG's reference pathway by orthology. The organism may not use every step.

Reactions:
- Decaprenol phosphate + UDP-N-acetyl-D-glucosamine => GlcNAc-pyrophosphoryldecaprenol. UDP-N-acetyl-D-glucosamine + Decaprenol phosphate <=> UMP + GlcNAc-pyrophosphoryldecaprenol (R12075, EC 2.7.8.35). Catalysed by UDP-GlcNAc:undecaprenyl-phosphate/decaprenyl-phosphate GlcNAc-1-phosphate transferase: wecA_2 (NCTC11432_02944).
- GlcNAc-pyrophosphoryldecaprenol + dTDP-L-rhamnose => Rhamnosyl-N-acetyl-glucosaminyl-decaprenyl diphosphate. dTDP-L-rhamnose + GlcNAc-pyrophosphoryldecaprenol <=> dTDP + Rhamnosyl-N-acetyl-glucosaminyl-decaprenyl diphosphate (R12077, EC 2.4.1.289). Catalysed by N-acetylglucosaminyl-diphospho-decaprenol L-rhamnosyltransferase: wbbL_2 (NCTC11432_03668).

Name of this pathway: Arabinogalactan biosynthesis - Mycobacterium - Chryseobacterium gleum
KEGG pathway cgle00572
Class: Metabolism > Glycan biosynthesis and metabolism

Just like lipoarabinomannan (map00571), arabinogalactan (AG) is a major heteropolysaccharide found on the mycobacterium cell wall. AG consists of a linear galactan chain of galactofuranosyl (Galf) residues covalently connected to peptidoglycan (PG), with branches of three similar arabinan chains comprising arabinofuranosyl (Araf) residues. The non-reducing ends of arabinans are often covalently attached to the long fatty acids of mycolic acids. Thus, the covalently linked network of PG and mycolylated AG, termed the mycolyl-arabinogalactan-peptidoglycan (mAGP) complex, forms an exceptionally robust cell wall and provides a permeability barrier to antibiotics.
